A KEGG organism pathway
Organism: Pygoscelis adeliae (Adelie penguin) (Eukaryotes > Animals > Birds > other Neoaves)
Projected from a reference pathway through KEGG orthologs, so not all of it need apply to this organism.

Interactions and regulation (reference wiring, genes placed by orthology)
  COL1A2 group (COL1A2, COL4A2, COL4A1, COL4A5, COL4A6, COL4A4, COL4A3, COL6A1, COL6A6, COL6A3, COL9A2, COL9A3, COL9A1, 103914157 [COL6A]) activates the complex of ITGB1 + ITGA1.
  LAMC1 group (LAMC1, LAMB1, LAMA2, LAMA1, LAMA5, LAMA3, LAMA4, LAMB3, LAMB4, LAMC2, LAMC3) activates the complex of ITGB1 + ITGA1.
  COL1A2 group activates the complex of ITGA2 + ITGB1.
  LAMC1 group activates the complex of ITGA2 + ITGB1.
  FN1 activates the complex of ITGA8 + ITGB1.
  VTN activates the complex of ITGA8 + ITGB1.
  TNC/TNN/TNR activates the complex of ITGA8 + ITGB1.
  The complex of NPNT + FREM2/103920354 [FREM1_2] + FRAS1 activates the complex of ITGA8 + ITGB1.
  VTN activates the complex of ITGAV + ITGB3.
  FN1 activates the complex of ITGAV + ITGB3.
  VWF activates the complex of ITGAV + ITGB3.
  SPP1 activates the complex of ITGAV + ITGB3.
  IBSP activates the complex of ITGAV + ITGB3.
  103919907 [DMP1] activates the complex of ITGAV + ITGB3.
  MEPE activates the complex of ITGAV + ITGB3.
  COL1A2 group activates CD44.
  CD44 is linked to Hyaluronic acid via Hyaluronic acid.
  FN1 activates CD44.
  LAMC1 group activates CD44.
  COL1A2 group activates SDC1/SDC4.
  FN1 activates SDC1/SDC4.
  CHAD activates the complex of ITGA2 + ITGB1.
  LAMC1 group activates ITGB1.
  RELN activates ITGB1.
  THBS1 group (THBS1, THBS3, THBS2, COMP, THBS4) activates ITGB1.
  COL1A2 group activates ITGB1.
  TNC/TNN/TNR activates the complex of ITGA9 + ITGB1.
  SPP1 activates the complex of ITGA9 + ITGB1.
  COL1A2 group activates the complex of ITGA9 + ITGB1.
  LAMC1 group activates the complex of ITGA9 + ITGB1.
  TNC/TNN/TNR activates the complex of ITGAV + ITGB3.
  THBS1 group activates the complex of ITGAV + ITGB3.
  VTN activates ITGB3.
  FN1 activates ITGB3.
  VWF activates ITGB3.
  THBS1 group activates ITGB3.
  THBS1 group activates SDC1/SDC4.
  TNC/TNN/TNR activates SDC1/SDC4.
  LAMC1 group activates SV2C/SV2B.
  FN1 activates ITGB1.
  FN1 activates the complex of ITGA4 + ITGB1.
  SPP1 activates the complex of ITGA4 + ITGB1.
  COL1A2 group activates ITGB1.
  COL1A2 group activates the complex of ITGA11 + ITGB1.
  FN1 activates the complex of ITGAV + ITGB1.
  VTN activates the complex of ITGAV + ITGB5.
  IBSP activates the complex of ITGAV + ITGB5.
  SPP1 activates the complex of ITGAV + ITGB5.
  FN1 activates the complex of ITGB6 + ITGAV.
  THBS1 group activates CD36.
  VWF activates the complex of GP9 + GP1BB + GP1BA + GP5.
  FN1 activates ITGB1.
  LAMC1 group activates the complex of ITGA6 + ITGB1.
  SPP1 activates the complex of ITGAV + ITGB1.
  VTN activates the complex of ITGAV + ITGB1.
  TNC/TNN/TNR activates the complex of ITGB6 + ITGAV.
  COL1A2 group activates the complex of ITGB8 + ITGAV.
  FN1 activates the complex of ITGB8 + ITGAV.
  LAMC1 group activates the complex of ITGB8 + ITGAV.
  LAMC1 group activates DAG1.
  AGRN activates DAG1.
  THBS1 group activates CD47.
  LAMC1 group activates ITGB1.
  FN1 activates ITGA4.
  VTN activates the complex of ITGB8 + ITGAV.
  LAMC1 group activates the complex of ITGB4 + ITGA6.
  HMMR is linked to Hyaluronic acid via Hyaluronic acid.

Genes
  COL1A2 (103922378): collagen alpha-2(I) chain isoform X1 [K06236]
  COL4A2 (103915656): collagen alpha-2(IV) chain [K06237]
  COL4A1 (103915657): collagen alpha-1(IV) chain [K06237]
  COL4A5 (103920153): collagen alpha-5(IV) chain [K06237]
  COL4A6 (103920223): LOW QUALITY PROTEIN: collagen alpha-6(IV) chain [K06237]
  COL4A4 (103917905): collagen alpha-4(IV) chain [K06237]
  COL4A3 (103917906): collagen alpha-3(IV) chain [K06237]
  COL6A1 (103914218): collagen alpha-1(VI) chain [K06238]
  103914157: collagen alpha-2(VI) chain-like [K06238]
  COL6A6 (103923021): LOW QUALITY PROTEIN: collagen alpha-6(VI) chain [K06238]
  COL6A3 (103921635): collagen alpha-3(VI) chain [K06238]
  COL9A2 (103924863): collagen alpha-2(IX) chain [K08131]
  COL9A3 (103919390): LOW QUALITY PROTEIN: collagen alpha-3(IX) chain [K08131]
  COL9A1 (103924680): collagen alpha-1(IX) chain [K08131]
  LAMA2 (103912732): LOW QUALITY PROTEIN: laminin subunit alpha-2 [K05637]
  LAMA1 (103924544): LOW QUALITY PROTEIN: laminin subunit alpha-1 [K05637]
  LAMA5 (103919308): LOW QUALITY PROTEIN: laminin subunit alpha-5 [K06240]
  LAMA3 (103923209): laminin subunit alpha-3 [K06240]
  LAMA4 (103917343): laminin subunit alpha-4 [K06241]
  LAMB1 (103917268): laminin subunit beta-1 [K05636]
  LAMB3 (103923603): laminin subunit beta-3 [K06244]
  LAMB4 (103917269): laminin subunit beta-4 [K06245]
  LAMC1 (103917509): LOW QUALITY PROTEIN: laminin subunit gamma-1 [K05635]
  LAMC2 (103917492): laminin subunit gamma-2 [K06246]
  LAMC3 (103915367): laminin subunit gamma-3 [K06247]
  CHAD (103916689): chondroadherin [K06248]
  RELN (103920613): reelin [K06249; EC 3.4.21.-]
  THBS1 (103914353): thrombospondin-1 [K16857]
  THBS3 (103915142): thrombospondin-3 [K04659]
  THBS2 (103921257): thrombospondin-2 [K04659]
  COMP (103923272): cartilage oligomeric matrix protein [K04659]
  THBS4 (103919769): LOW QUALITY PROTEIN: thrombospondin-4 [K04659]
  FN1 (103921663): fibronectin [K05717]
  SPP1 (103919892): osteopontin [K06250]
  VTN (103925573): vitronectin [K06251]
  TNC (103912858): tenascin [K06252]
  TNN (103913374): tenascin-N [K06252]
  TNR (103913375): tenascin-R [K06252]
  NPNT (103919564): nephronectin [K06824]
  FRAS1 (103913384): extracellular matrix protein FRAS1 [K23379]
  FREM2 (103913471): FRAS1-related extracellular matrix protein 2 [K23380]
  103920354: FRAS1-related extracellular matrix protein 1-like [K23380]
  VWF (103917229): von Willebrand factor [K03900]
  IBSP (103919908): bone sialoprotein 2 [K06253]
  103919907: dentin matrix acidic phosphoprotein 1-like [K23328]
  MEPE (103919909): matrix extracellular phosphoglycoprotein [K26442]
  AGRN (103917958): agrin [K06254]
  ITGA1 (103919453): integrin alpha-1 [K06480]
  ITGA2 (103919452): integrin alpha-2 [K06481]
  ITGA4 (103924599): integrin alpha-4 [K06483]
  ITGA6 (103924246): integrin alpha-6 isoform X1 [K06485]
  ITGA8 (103922457): integrin alpha-8 [K06584]
  ITGA9 (103915134): integrin alpha-9 [K06585]
  ITGA11 (103914802): integrin alpha-11 [K06587]
  ITGAV (103921674): LOW QUALITY PROTEIN: integrin alpha-V [K06487]
  ITGB1 (103918264): integrin beta-1 [K05719]
  ITGB3 (103926075): integrin beta-3 isoform X1 [K06493]
  ITGB4 (103917473): integrin beta-4 [K06525]
  ITGB5 (103919602): integrin beta-5 [K06588]
  ITGB6 (103918129): integrin beta-6 [K06589]
  ITGB8 (103918721): integrin beta-8 [K06591]
  CD44 (103917521): CD44 antigen [K06256]
  SDC1 (103922168): syndecan-1 [K06257]
  SDC4 (103919238): syndecan-4 [K16338]
  SV2C (103919700): synaptic vesicle glycoprotein 2C [K06258]
  SV2B (103926317): synaptic vesicle glycoprotein 2B [K06258]
  CD36 (103920597): platelet glycoprotein 4 [K06259]
  GP5 (103913846): platelet glycoprotein V [K06260]
  GP1BA (103916080): platelet glycoprotein Ib alpha chain [K06261]
  GP1BB (103912299): platelet glycoprotein Ib beta chain [K06262]
  GP9 (103915207): platelet glycoprotein IX [K06263]
  DAG1 (103912674): dystroglycan [K06265]
  CD47 (103914687): leukocyte surface antigen CD47 isoform X1 [K06266]
  HMMR (103912265): hyaluronan mediated motility receptor [K06267]

Compounds on the reference map, across all species
Hyaluronic acid

The pathway described above: ECM-receptor interaction - Pygoscelis adeliae (Adelie penguin)
KEGG pathway padl04512
Class: Environmental Information Processing > Signaling molecules and interaction

The extracellular matrix (ECM) consists of a complex mixture of structural and functional macromolecules and serves an important role in tissue and organ morphogenesis and in the maintenance of cell and tissue structure and function. Specific interactions between cells and the ECM are mediated by transmembrane molecules, mainly integrins and perhaps also proteoglycans, CD36, or other cell-surface-associated components. These interactions lead to a direct or indirect control of cellular activities such as adhesion, migration, differentiation, proliferation, and apoptosis. In addition, integrins function as mechanoreceptors and provide a force-transmitting physical link between the ECM and the cytoskeleton. Integrins are a family of glycosylated, heterodimeric transmembrane adhesion receptors that consist of noncovalently bound alpha- and beta-subunits.

Related pathways
  Focal adhesion
